A KEGG organism pathway
Organism: Tateyamaria sp. SN3-11 (Prokaryotes > Bacteria > Alphaproteobacteria > Tateyamaria)
Projected from a reference pathway through KEGG orthologs, so not all of it need apply to this organism.
Only part of this genome's gene assignments is listed here.

Reactions
(S)-3-Hydroxy-3-methylglutaryl-CoA => Acetoacetate + Acetyl-CoA. (S)-3-Hydroxy-3-methylglutaryl-CoA <=> Acetyl-CoA + Acetoacetate (R01360, EC 4.1.3.4). Catalysed by hydroxymethylglutaryl-CoA lyase: ACMHLQ_20700.
Succinate semialdehyde => Succinate. Succinate semialdehyde + NAD+ + H2O <=> Succinate + NADH + H+ (R00713, EC 1.2.1.16). Catalysed by succinate-semialdehyde dehydrogenase / glutarate-semialdehyde dehydrogenase: ACMHLQ_10495.
Succinate semialdehyde => Succinate. Succinate semialdehyde + NADP+ + H2O <=> Succinate + NADPH + H+ (R00714, EC 1.2.1.16, 1.2.1.79). Catalysed by succinate-semialdehyde dehydrogenase / glutarate-semialdehyde dehydrogenase: ACMHLQ_10495.
Succinate <=> Fumarate. Quinone + Succinate <=> Hydroquinone + Fumarate (R02164, EC 1.3.5.1). Catalysed by succinate dehydrogenase flavoprotein subunit: sdhA (ACMHLQ_07770); succinate dehydrogenase membrane anchor subunit: sdhD (ACMHLQ_07775); succinate dehydrogenase iron-sulfur subunit: ACMHLQ_18945; succinate dehydrogenase subunit D: sdhC (ACMHLQ_18935).
Pyruvate => (S)-2-Acetolactate. (S)-2-Acetolactate + CO2 <=> 2 Pyruvate (R00226, EC 2.2.1.6). Catalysed by acetolactate synthase I/III small subunit: ilvN (ACMHLQ_02320).
Crotonoyl-CoA <=> (S)-3-Hydroxybutanoyl-CoA. (S)-3-Hydroxybutanoyl-CoA <=> Crotonoyl-CoA + H2O (R03026, EC 4.2.1.17). Catalysed by 3-hydroxyacyl-CoA dehydrogenase / enoyl-CoA hydratase / 3-hydroxybutyryl-CoA epimerase: ACMHLQ_17905.
(S)-3-Hydroxybutanoyl-CoA <=> Acetoacetyl-CoA. (S)-3-Hydroxybutanoyl-CoA + NAD+ <=> Acetoacetyl-CoA + NADH + H+ (R01975, EC 1.1.1.35). Catalysed by 3-hydroxyacyl-CoA dehydrogenase / enoyl-CoA hydratase / 3-hydroxybutyryl-CoA epimerase: ACMHLQ_17905; 3-hydroxyacyl-CoA dehydrogenase: ACMHLQ_08350.
(S)-3-Hydroxybutanoyl-CoA <=> (R)-3-Hydroxybutanoyl-CoA (R03276, EC 5.1.2.3). Catalysed by 3-hydroxyacyl-CoA dehydrogenase / enoyl-CoA hydratase / 3-hydroxybutyryl-CoA epimerase: ACMHLQ_17905.
Poly-beta-hydroxybutyrate <=> (R)-3-((R)-3-Hydroxybutanoyloxy)butanoate. Poly-beta-hydroxybutyrate + H2O <=> Poly[(R)-3-hydroxybutanoate]x + (R)-3-((R)-3-Hydroxybutanoyloxy)butanoate (R05118, EC 3.1.1.75). Catalysed by poly(3-hydroxybutyrate) depolymerase: phaZ (ACMHLQ_04680).

Name of this pathway: Butanoate metabolism - Tateyamaria sp. SN3-11
KEGG pathway tate00650
Class: Metabolism > Carbohydrate metabolism
